Pathway: Phenylalanine, tyrosine and tryptophan biosynthesis - Burkholderia mallei NCTC 10247
KEGG pathway bmn00400
Organism: Burkholderia mallei NCTC 10247 (Prokaryotes > Bacteria > Betaproteobacteria > Burkholderia)
The steps and any description are KEGG's general ones. This genome's genes are matched to them by orthology.
Class: Metabolism > Amino acid metabolism

## Shikimate pathway, phosphoenolpyruvate + erythrose-4P => chorismate (module M00022, complete in this genome)
1. Phosphoenolpyruvate + D-Erythrose 4-phosphate => 2-Dehydro-3-deoxy-D-arabino-heptonate 7-phosphate. Phosphoenolpyruvate + D-Erythrose 4-phosphate + H2O <=> 2-Dehydro-3-deoxy-D-arabino-heptonate 7-phosphate + Orthophosphate (R01826, EC 2.5.1.54). Catalysed by 3-deoxy-7-phosphoheptulonate synthase: aroG (BMA10247_2220), BMA10247_A1341.
2. 2-Dehydro-3-deoxy-D-arabino-heptonate 7-phosphate => 3-Dehydroquinate. 2-Dehydro-3-deoxy-D-arabino-heptonate 7-phosphate <=> 3-Dehydroquinate + Orthophosphate (R03083, EC 4.2.3.4). Catalysed by 3-dehydroquinate synthase: aroB (BMA10247_2796).
3. 3-Dehydroquinate <=> 3-Dehydroshikimate. 3-Dehydroquinate <=> 3-Dehydroshikimate + H2O (R03084, EC 4.2.1.10). Catalysed by 3-dehydroquinate dehydratase II: aroQ-1 (BMA10247_3284), aroQ-2 (BMA10247_A0892).
4. 3-Dehydroshikimate <=> Shikimate. Shikimate + NADP+ <=> 3-Dehydroshikimate + NADPH + H+ (R02413, EC 1.1.1.25). Catalysed by shikimate dehydrogenase: aroE (BMA10247_3291).
5. Shikimate => Shikimate 3-phosphate. ATP + Shikimate <=> ADP + Shikimate 3-phosphate (R02412, EC 2.7.1.71). Catalysed by shikimate kinase: aroK (BMA10247_2797).
6. Shikimate 3-phosphate <=> 5-O-(1-Carboxyvinyl)-3-phosphoshikimate. Phosphoenolpyruvate + Shikimate 3-phosphate <=> Orthophosphate + 5-O-(1-Carboxyvinyl)-3-phosphoshikimate (R03460, EC 2.5.1.19). Catalysed by 3-phosphoshikimate 1-carboxyvinyltransferase: BMA10247_0199, aroA (BMA10247_2447), BMA10247_2448.
7. 5-O-(1-Carboxyvinyl)-3-phosphoshikimate => Chorismate. 5-O-(1-Carboxyvinyl)-3-phosphoshikimate <=> Chorismate + Orthophosphate (R01714, EC 4.2.3.5). Catalysed by chorismate synthase: aroC (BMA10247_0762).

## Tryptophan biosynthesis, chorismate => tryptophan (module M00023, complete in this genome)
1. Chorismate => Anthranilate. Chorismate + Ammonia <=> Anthranilate + Pyruvate + H2O (R00985, EC 4.1.3.27). Catalysed by anthranilate synthase component I: trpE (BMA10247_A1910); anthranilate synthase component II: trpG (BMA10247_A1911). Alternatively: Chorismate + L-Glutamine <=> Anthranilate + Pyruvate + L-Glutamate (R00986, EC 4.1.3.27). Catalysed by anthranilate synthase component I: trpE; anthranilate synthase component II: trpG.
2. Anthranilate <=> N-(5-Phospho-D-ribosyl)anthranilate. N-(5-Phospho-D-ribosyl)anthranilate + Diphosphate <=> Anthranilate + 5-Phospho-alpha-D-ribose 1-diphosphate (R01073, EC 2.4.2.18). Catalysed by anthranilate phosphoribosyltransferase: trpD (BMA10247_A1912).
3. N-(5-Phospho-D-ribosyl)anthranilate <=> 1-(2-Carboxyphenylamino)-1-deoxy-D-ribulose 5-phosphate (R03509, EC 5.3.1.24). Catalysed by phosphoribosylanthranilate isomerase: trpF (BMA10247_A0528).
4. 1-(2-Carboxyphenylamino)-1-deoxy-D-ribulose 5-phosphate <=> Indoleglycerol phosphate. 1-(2-Carboxyphenylamino)-1-deoxy-D-ribulose 5-phosphate <=> Indoleglycerol phosphate + CO2 + H2O (R03508, EC 4.1.1.48). Catalysed by indole-3-glycerol phosphate synthase: trpC (BMA10247_A1913).
5. Indoleglycerol phosphate <=> L-Tryptophan. L-Serine + Indoleglycerol phosphate <=> L-Tryptophan + D-Glyceraldehyde 3-phosphate + H2O (R02722, EC 4.2.1.20). Catalysed by tryptophan synthase alpha chain: trpA (BMA10247_A0531); tryptophan synthase beta chain: trpB (BMA10247_A0529).

## Phenylalanine biosynthesis, chorismate => phenylpyruvate => phenylalanine (module M00024, complete in this genome)
1. Chorismate <=> Prephenate (R01715, EC 5.4.99.5). Catalysed by chorismate mutase: BMA10247_0141; chorismate mutase / prephenate dehydratase: pheA (BMA10247_0198).
2. Prephenate => Phenylpyruvate. Prephenate <=> Phenylpyruvate + H2O + CO2 (R01373, EC 4.2.1.51, 4.2.1.91). Catalysed by cyclohexadienyl dehydratase: pheC (BMA10247_3021); chorismate mutase / prephenate dehydratase: pheA.
3. Phenylpyruvate <=> L-Phenylalanine. L-Phenylalanine + 2-Oxoglutarate <=> Phenylpyruvate + L-Glutamate (R00694, EC 2.6.1.57, 2.6.1.9). Catalysed by histidinol-phosphate aminotransferase: hisC-1 (BMA10247_2764), hisC-2 (BMA10247_2927); aromatic-amino-acid transaminase: tyrB-2 (BMA10247_A0916), tyrB-1 (BMA10247_A1762).

## Further reactions
3-(4-Hydroxyphenyl)pyruvate <=> L-Tyrosine. L-Tyrosine + 2-Oxoglutarate <=> 3-(4-Hydroxyphenyl)pyruvate + L-Glutamate (R00734, EC 2.6.1.57, 2.6.1.9). Catalysed by histidinol-phosphate aminotransferase: hisC-1, hisC-2; aromatic-amino-acid transaminase: tyrB-2, tyrB-1.
Prephenate => L-Arogenate. Oxaloacetate + L-Arogenate <=> L-Aspartate + Prephenate (R01731, EC 2.6.1.57). Catalysed by aromatic-amino-acid transaminase: tyrB-2, tyrB-1.
L-Arogenate => L-Phenylalanine. L-Arogenate <=> L-Phenylalanine + H2O + CO2 (R00691, EC 4.2.1.51, 4.2.1.91). Catalysed by cyclohexadienyl dehydratase: pheC; chorismate mutase / prephenate dehydratase: pheA.
3-Dehydroshikimate => 3,4-Dihydroxybenzoate. 3-Dehydroshikimate <=> 3,4-Dihydroxybenzoate + H2O (R01627, EC 4.2.1.118). Catalysed by 3-dehydroshikimate dehydratase: BMA10247_A0891.
Shikimate <=> 3-Dehydroshikimate. Shikimate + NAD+ <=> 3-Dehydroshikimate + NADH + H+ (R06847, EC 1.1.1.24). Catalysed by quinate/shikimate dehydrogenase (NAD+): BMA10247_A0893.
Indoleglycerol phosphate <=> Indole. Indoleglycerol phosphate <=> Indole + D-Glyceraldehyde 3-phosphate (R02340, EC 4.2.1.20). Catalysed by tryptophan synthase alpha chain: trpA; tryptophan synthase beta chain: trpB.
Indole => L-Tryptophan. L-Serine + Indole <=> L-Tryptophan + H2O (R00674, EC 4.2.1.20). Catalysed by tryptophan synthase alpha chain: trpA; tryptophan synthase beta chain: trpB.
L-Phenylalanine => L-Tyrosine. Tetrahydrobiopterin + L-Phenylalanine + Oxygen <=> Dihydrobiopterin + L-Tyrosine + H2O (R01795, EC 1.14.16.1). Catalysed by phenylalanine-4-hydroxylase: phhA (BMA10247_2986).
Quinate <=> 3-Dehydroquinate. Quinate + NAD+ <=> 3-Dehydroquinate + NADH + H+ (R01872, EC 1.1.1.24). Catalysed by quinate/shikimate dehydrogenase (NAD+): BMA10247_A0893.

## Modules complete in this genome
Shikimate pathway, phosphoenolpyruvate + erythrose-4P => chorismate (M00022)
Tryptophan biosynthesis, chorismate => tryptophan (M00023)
Phenylalanine biosynthesis, chorismate => phenylpyruvate => phenylalanine (M00024)
